Biotin biosynthesis in Thomasclavelia spiroformis DSM 1552

Class: Cofactor biosynthesis. Proteins placed by automatic annotation (unreviewed entries).

Sub-pathway: biotin from 7,8-diaminononanoate
Step 1 of 2: dethiobiotin synthase (EC 6.3.3.3). Genes: bioD (CLOSPI_00379, B1BZK2)
  (7R,8S)-7,8-diammoniononanoate + CO2 + ATP = (4R,5S)-dethiobiotin + ADP + phosphate + 3 H(+) [RHEA:15805]
  (7R,8S)-8-amino-7-(carboxyamino)nonanoate + ATP = (4R,5S)-dethiobiotin + ADP + phosphate + H(+) [RHEA:63684]
Step 2 of 2: biotin synthase (EC 2.8.1.6). Genes: bioB (CLOSPI_00380, B1BZK3)
  (4R,5S)-dethiobiotin + (sulfur carrier)-SH + 2 reduced [2Fe-2S]-[ferredoxin] + 2 S-adenosyl-L-methionine = (sulfur carrier)-H + biotin + 2 5'-deoxyadenosine + 2 L-methionine + 2 oxidized [2Fe-2S]-[ferredoxin] [RHEA:22060]
